UMP biosynthesis via de novo pathway in Amaricoccus solimangrovi

Class: Pyrimidine metabolism. Proteins placed by automatic annotation (unreviewed entries).

Sub-pathway: (S)-dihydroorotate from bicarbonate
Step 1 of 3: carbamoyl-phosphate synthase (glutamine-hydrolyzing) (EC 6.3.5.5); glutaminase (EC 3.5.1.2). Genes: carA (FJM51_01225, A0A501WWQ1)
  hydrogencarbonate + L-glutamine + 2 ATP + H2O = carbamoyl phosphate + L-glutamate + 2 ADP + phosphate + 2 H(+) [RHEA:18633]
  L-glutamine + H2O = L-glutamate + NH4(+) [RHEA:15889]
Step 1 of 3: carbamoyl-phosphate synthase (glutamine-hydrolyzing) (EC 6.3.5.5); carbamoyl-phosphate synthase (ammonia) (EC 6.3.4.16). Genes: carB (FJM51_09710, A0A501WT13)
  hydrogencarbonate + L-glutamine + 2 ATP + H2O = carbamoyl phosphate + L-glutamate + 2 ADP + phosphate + 2 H(+) [RHEA:18633]
  hydrogencarbonate + NH4(+) + 2 ATP = carbamoyl phosphate + 2 ADP + phosphate + 2 H(+) [RHEA:18029]
Step 2 of 3: aspartate carbamoyltransferase (EC 2.1.3.2). Genes: pyrB (FJM51_11790, A0A501WNV7)
  carbamoyl phosphate + L-aspartate = N-carbamoyl-L-aspartate + phosphate + H(+) [RHEA:20013]
Step 3 of 3: dihydroorotase (EC 3.5.2.3). Genes: pyrC (FJM51_10965, A0A501WQX7)
  (S)-dihydroorotate + H2O = N-carbamoyl-L-aspartate + H(+) [RHEA:24296]

Sub-pathway: orotate from (S)-dihydroorotate (quinone route)
Step 1 of 1: dihydroorotate dehydrogenase (quinone) (EC 1.3.5.2). Genes: FJM51_06960 (A0A501WS11)
  (S)-dihydroorotate + a quinone = orotate + a quinol [RHEA:30187]

Sub-pathway: UMP from orotate
Step 1 of 2: orotate phosphoribosyltransferase (EC 2.4.2.10). Genes: pyrE (FJM51_10970, A0A501WUZ3)
  orotidine 5'-phosphate + diphosphate = orotate + 5-phospho-alpha-D-ribose 1-diphosphate [RHEA:10380]
Step 2 of 2: orotidine-5'-phosphate decarboxylase (EC 4.1.1.23). Genes: pyrF (FJM51_19045, A0A501WEE5)
  orotidine 5'-phosphate + H(+) = UMP + CO2 [RHEA:11596]
